# Styrene degradation - Salegentibacter sp. T436
KEGG pathway salt00643
Organism: Salegentibacter sp. T436 (Prokaryotes > Bacteria > Bacteroidota > Salegentibacter)
Genes are placed on KEGG's reference pathway by orthology. The organism may not use every step.
Only part of this genome's gene assignments is listed here.
Class: Metabolism > Xenobiotics biodegradation and metabolism

Reactions
Homogentisate => 4-Maleylacetoacetate. Homogentisate + Oxygen <=> 4-Maleylacetoacetate (R02519, EC 1.13.11.5). Catalysed by homogentisate 1,2-dioxygenase: AO058_03220.
4-Fumarylacetoacetate => Fumarate + Acetoacetate. Acetoacetate + Fumarate <=> 4-Fumarylacetoacetate + H2O (R01364, EC 3.7.1.2). Catalysed by fumarylacetoacetase: AO058_15665.
Acrylamide => Acrylic acid. Acrylic acid + Ammonia <=> Acrylamide + H2O (R05551, EC 3.5.1.4). Catalysed by amidase: AO058_15545.
2-Phenylacetamide => Phenylacetic acid. 2-Phenylacetamide + H2O <=> Phenylacetic acid + Ammonia (R02540, EC 3.5.1.4). Catalysed by amidase: AO058_15545.
